L-valine biosynthesis in Chitinasiproducens palmae

Class: Amino-acid biosynthesis. Proteins placed by automatic annotation (unreviewed entries).

Sub-pathway: L-valine from pyruvate
Step 1 of 4: acetolactate synthase (EC 2.2.1.6). Genes: SAMN05216551_11061 (A0A1H2PSL2), SAMN05216551_11062 (A0A1H2PSQ5)
  2 pyruvate + H(+) = (2S)-2-acetolactate + CO2 [RHEA:25249]
Step 2 of 4: ketol-acid reductoisomerase (NADP(+)) (EC 1.1.1.86); ketol-acid reductoisomerase [NAD(P)(+)] (EC 1.1.1.383). Genes: ilvC (SAMN05216551_11060, A0A1H2PSN4)
  (2R)-2,3-dihydroxy-3-methylbutanoate + NADP(+) = (2S)-2-acetolactate + NADPH + H(+) [RHEA:22068]
  (2R,3R)-2,3-dihydroxy-3-methylpentanoate + NADP(+) = (S)-2-ethyl-2-hydroxy-3-oxobutanoate + NADPH + H(+) [RHEA:13493]
Step 3 of 4: dihydroxy-acid dehydratase (EC 4.2.1.9). Genes: ilvD (SAMN05216551_101373, A0A1H2PJN5), ilvD (SAMN05216551_101492, A0A1H2PJQ6)
  (2R,3R)-2,3-dihydroxy-3-methylpentanoate = (S)-3-methyl-2-oxopentanoate + H2O [RHEA:27694]
  (2R)-2,3-dihydroxy-3-methylbutanoate = 3-methyl-2-oxobutanoate + H2O [RHEA:24809]
Step 4 of 4: branched-chain-amino-acid transaminase (EC 2.6.1.42). Genes: ilvE (SAMN05216551_12021, A0A1H2PWD0)
  L-isoleucine + 2-oxoglutarate = (S)-3-methyl-2-oxopentanoate + L-glutamate [RHEA:24801]
  L-valine + 2-oxoglutarate = 3-methyl-2-oxobutanoate + L-glutamate [RHEA:24813]
  L-leucine + 2-oxoglutarate = 4-methyl-2-oxopentanoate + L-glutamate [RHEA:18321]
